Purine nucleoside salvage in Leucobacter komagatae

Class: Purine metabolism. Proteins placed by automatic annotation (unreviewed entries).

Member: purine-nucleoside phosphorylase (EC 2.4.2.1). Genes: SD72_07815 (A0A0D0IT54), FB468_2447 (A0A542Y8G7)
  a purine 2'-deoxy-D-ribonucleoside + phosphate = a purine nucleobase + 2-deoxy-alpha-D-ribose 1-phosphate [RHEA:36431]
